Chorismate biosynthesis in Halomonas chromatireducens

Class: Metabolic intermediate biosynthesis. Proteins placed by automatic annotation (unreviewed entries).

Sub-pathway: chorismate from D-erythrose 4-phosphate and phosphoenolpyruvate
Step 1 of 7: 3-deoxy-7-phosphoheptulonate synthase (EC 2.5.1.54). Genes: aroF_1 (LOKO_02086, A0A0X8HEI7), aroF_2 (LOKO_02955, A0A125R0H5)
  D-erythrose 4-phosphate + phosphoenolpyruvate + H2O = 7-phospho-2-dehydro-3-deoxy-D-arabino-heptonate + phosphate [RHEA:14717]
Step 2 of 7: 3-dehydroquinate synthase (EC 4.2.3.4). Genes: aroB (LOKO_02927, A0A0X8HG65)
  7-phospho-2-dehydro-3-deoxy-D-arabino-heptonate = 3-dehydroquinate + phosphate [RHEA:21968]
Step 3 of 7: 3-dehydroquinate dehydratase (EC 4.2.1.10). Genes: aroQ (LOKO_02353, A0A0X8HF18)
  3-dehydroquinate = 3-dehydroshikimate + H2O [RHEA:21096]
Step 4 of 7: shikimate dehydrogenase (NADP(+)) (EC 1.1.1.25). Genes: aroE (LOKO_00220, A0A120JVI9)
  shikimate + NADP(+) = 3-dehydroshikimate + NADPH + H(+) [RHEA:17737]
Step 5 of 7: shikimate kinase (EC 2.7.1.71). Genes: aroK (LOKO_02928, A0A125R0H0)
  shikimate + ATP = 3-phosphoshikimate + ADP + H(+) [RHEA:13121]
Step 6 of 7: 3-phosphoshikimate 1-carboxyvinyltransferase (EC 2.5.1.19). Genes: aroA (LOKO_01615, A0A109ULK4)
  3-phosphoshikimate + phosphoenolpyruvate = 5-O-(1-carboxyvinyl)-3-phosphoshikimate + phosphate [RHEA:21256]
Step 7 of 7: chorismate synthase (EC 4.2.3.5). Genes: aroC (LOKO_00878, A0A0X8HCH7)
  5-O-(1-carboxyvinyl)-3-phosphoshikimate = chorismate + phosphate [RHEA:21020]
